Organism: Marchantia polymorpha
Source: MapMan bin assignment (PLAZA 5.0)

Kinase component ATG1 (1):
Mapoly0022s0025

Accessory component ATG13 (1):
Mapoly0074s0075

Multifunctional scaffold component ATG11 (1):
Mapoly0041s0089

Accessory component ATG101 (1):
Mapoly0011s0084

MapMan bin: Protein homeostasis > autophagy > initiation complex
Identifier: 19.3.1
Parent bin: Protein homeostasis > autophagy
Child terms with annotated genes: Protein homeostasis > autophagy > initiation complex > kinase component ATG1 (1); Protein homeostasis > autophagy > initiation complex > accessory component ATG13 (1); Protein homeostasis > autophagy > initiation complex > multifunctional scaffold component ATG11 (1); Protein homeostasis > autophagy > initiation complex > accessory component ATG101 (1)
